Organism: Rhodotorula diobovata. Proteins placed by automatic annotation (unreviewed entries).

Sub-pathway: CTP from UDP
Step 2 of 2: CTP synthase (glutamine hydrolyzing) (EC 6.3.4.2). Genes: DMC30DRAFT_404156 (A0A5C5FQK1)
  UTP + L-glutamine + ATP + H2O = CTP + L-glutamate + ADP + phosphate + 2 H(+) [RHEA:26426]

Pathway: CTP biosynthesis via de novo pathway (pyrimidine metabolism) in Rhodotorula diobovata.
